Organism: Spirosoma endophyticum. Proteins placed by automatic annotation (unreviewed entries).

Sub-pathway: menaquinol from 1,4-dihydroxy-2-naphthoate
Step 1 of 2: 1,4-dihydroxy-2-naphthoate polyprenyltransferase (EC 2.5.1.74). Genes: menA (SAMN05216167_110107, A0A1I1XSZ3)
  an all-trans-polyprenyl diphosphate + 1,4-dihydroxy-2-naphthoate + H(+) = a 2-demethylmenaquinol + CO2 + diphosphate [RHEA:26478]
Step 2 of 2: demethylmenaquinone methyltransferase (EC 2.1.1.163). Genes: menG (SAMN05216167_12819, A0A1I2FX05)
  a 2-demethylmenaquinol + S-adenosyl-L-methionine = a menaquinol + S-adenosyl-L-homocysteine + H(+) [RHEA:42640]

Not placed at a step:
Member: 2-succinyl-5-enolpyruvyl-6-hydroxy-3-cyclohexene-1-carboxylic-acid synthase (EC 2.2.1.9). Genes: menD (SAMN05216167_101176, A0A1I1FD32)
  isochorismate + 2-oxoglutarate + H(+) = 5-enolpyruvoyl-6-hydroxy-2-succinyl-cyclohex-3-ene-1-carboxylate + CO2 [RHEA:25593]
Member: 1,4-dihydroxy-2-naphthoyl-CoA synthase (EC 4.1.3.36). Genes: menB (SAMN05216167_108114, A0A1I1W959)
  2-succinylbenzoyl-CoA + H(+) = 1,4-dihydroxy-2-naphthoyl-CoA + H2O [RHEA:26562]

Pathway: menaquinone biosynthesis (quinol/quinone metabolism) in Spirosoma endophyticum.
